# One carbon pool by folate - Abrus precatorius (Indian licorice)
KEGG pathway aprc00670
Organism: Abrus precatorius (Indian licorice) (Eukaryotes > Plants > Eudicots > Pea family)
Derived from the reference map by orthology, which does not show that the pathway is active here.
Class: Metabolism > Metabolism of cofactors and vitamins

Betaine biosynthesis, choline => betaine (module M00555, complete in this genome)
Step 1: Choline => Betaine aldehyde. Choline + Oxygen + 2 Reduced ferredoxin + 2 H+ <=> Betaine aldehyde + 2 H2O + 2 Oxidized ferredoxin (R07409, EC 1.14.15.7). Catalysed by choline monooxygenase: 113848372.
Step 2: Betaine aldehyde => Betaine. Betaine aldehyde + NAD+ + H2O <=> Betaine + NADH + 2 H+ (R02565, EC 1.2.1.8). Catalysed by betaine-aldehyde dehydrogenase: 113873042, 113874962; aldehyde dehydrogenase family 7 member A1: 113866383. Alternatively: Betaine aldehyde + NADP+ + H2O <=> Betaine + NADPH + 2 H+ (R02566, EC 1.2.1.8). Catalysed by betaine-aldehyde dehydrogenase: 113873042, 113874962; aldehyde dehydrogenase family 7 member A1: 113866383.

Methionine degradation (module M00035, partly present)
Step 1: L-Methionine => S-Adenosyl-L-methionine. Orthophosphate + Diphosphate + S-Adenosyl-L-methionine <=> ATP + L-Methionine + H2O (R00177, EC 2.5.1.6). Catalysed by S-adenosylmethionine synthetase: 113846318, 113861067, 113863044, 113863966, 113869613, 113870938, 113873733.
Step 2: S-Adenosyl-L-methionine => S-Adenosyl-L-homocysteine. S-Adenosyl-L-methionine + DNA cytosine <=> S-Adenosyl-L-homocysteine + 5-Methylcytosine in DNA (R04858, EC 2.1.1.37). Catalysed by DNA (cytosine-5)-methyltransferase 1: 113858168, 113866806, 113867535, 113870312; DNA (cytosine-5)-methyltransferase 3: 113863427.
Step 3: S-Adenosyl-L-homocysteine => L-Homocysteine. S-Adenosyl-L-homocysteine + H2O <=> Adenosine + L-Homocysteine (R00192, EC 3.13.2.1). Catalysed by adenosylhomocysteinase: 113849119, 113853972.
Step 4: L-Serine + L-Homocysteine => L-Cystathionine. Reaction R01290. No gene is listed for this step.

C1-unit interconversion, prokaryotes (module M00140, partly present)
Step 1: Tetrahydrofolate <=> 5,10-Methylenetetrahydrofolate. 5,10-Methylenetetrahydrofolate + Glycine + H2O <=> Tetrahydrofolate + L-Serine (R00945, EC 2.1.2.1). Catalysed by glycine hydroxymethyltransferase: 113846614, 113848060, 113849537, 113853888, 113858533, 113863740, 113871645.
Step 2: 5,10-Methylenetetrahydrofolate <=> 5,10-Methenyltetrahydrofolate. Reaction R01220. No gene is listed for this step.
Step 3: 5,10-Methenyltetrahydrofolate <=> 10-Formyltetrahydrofolate. Reaction R01655. No gene is listed for this step.
Step 4: 10-Formyltetrahydrofolate <=> Tetrahydrofolate. Tetrahydrofolate + Formate + ATP <=> ADP + Orthophosphate + 10-Formyltetrahydrofolate (R00943, EC 6.3.4.3). Catalysed by formate--tetrahydrofolate ligase: 113871313.

Further reactions
* Tetrahydrofolate <=> 5,10-Methylenetetrahydrofolate. [Protein]-S8-aminomethyldihydrolipoyllysine + Tetrahydrofolate <=> Dihydrolipoylprotein + 5,10-Methylenetetrahydrofolate + Ammonia (R04125, EC 2.1.2.10). Catalysed by glycine cleavage system T protein (aminomethyltransferase): 113874925.
* 5,10-Methylenetetrahydrofolate <=> Dihydrofolate. dUMP + 5,10-Methylenetetrahydrofolate <=> Dihydrofolate + dTMP (R02101, EC 2.1.1.45). Catalysed by dihydrofolate reductase / thymidylate synthase: 113864394, 113864826.
* Dihydrofolate <=> Tetrahydrofolate. Tetrahydrofolate + NAD+ <=> Dihydrofolate + NADH + H+ (R00936, EC 1.5.1.3). Catalysed by dihydrofolate reductase / thymidylate synthase: 113864394, 113864826.
* Dihydrofolate <=> Tetrahydrofolate. Tetrahydrofolate + NADP+ <=> Dihydrofolate + NADPH + H+ (R00939, EC 1.5.1.3). Catalysed by dihydrofolate reductase / thymidylate synthase: 113864394, 113864826.
* 5,10-Methylenetetrahydrofolate => 5-Methyltetrahydrofolate. 5-Methyltetrahydrofolate + NAD+ <=> 5,10-Methylenetetrahydrofolate + NADH + H+ (R07168, EC 1.5.1.54). Catalysed by methylenetetrahydrofolate reductase (NADH): 113872084.
* 5,10-Methenyltetrahydrofolate => Folinic acid. Folinic acid <=> 5,10-Methenyltetrahydrofolate + H2O (R02300, EC 2.1.2.10). Catalysed by glycine cleavage system T protein (aminomethyltransferase): 113874925.
* Folinic acid => 5,10-Methenyltetrahydrofolate. ATP + Folinic acid + H+ <=> ADP + Orthophosphate + 5,10-Methenyltetrahydrofolate (R02301, EC 6.3.3.2). Catalysed by 5-formyltetrahydrofolate cyclo-ligase: 113866996, 113872544.
* 5,10-Methenyltetrahydrofolate => Tetrahydrofolate. 5'-Phosphoribosylglycinamide + 5,10-Methenyltetrahydrofolate + H2O <=> 5'-Phosphoribosyl-N-formylglycinamide + Tetrahydrofolate (R04326, EC 2.1.2.2). Catalysed by phosphoribosylglycinamide formyltransferase: 113849017, 113850287.
* 10-Formyltetrahydrofolate => Tetrahydrofolate. 10-Formyltetrahydrofolate + H2O <=> Formate + Tetrahydrofolate (R00944, EC 3.5.1.10). Catalysed by formyltetrahydrofolate deformylase: 113849671, 113868577.
* 10-Formyltetrahydrofolate <=> Tetrahydrofolate. 10-Formyltetrahydrofolate + 5'-Phosphoribosylglycinamide <=> Tetrahydrofolate + 5'-Phosphoribosyl-N-formylglycinamide (R04325, EC 2.1.2.2). Catalysed by phosphoribosylglycinamide formyltransferase: 113849017, 113850287.
* 10-Formyltetrahydrofolate <=> Tetrahydrofolate. 10-Formyltetrahydrofolate + 1-(5'-Phosphoribosyl)-5-amino-4-imidazolecarboxamide <=> Tetrahydrofolate + 1-(5'-Phosphoribosyl)-5-formamido-4-imidazolecarboxamide (R04560, EC 2.1.2.3). Catalysed by phosphoribosylaminoimidazolecarboxamide formyltransferase / IMP cyclohydrolase: 113854526.
* L-Homocysteine => L-Methionine. S-Methyl-L-methionine + L-Homocysteine <=> 2 L-Methionine (R11063, EC 2.1.1.10). Catalysed by homocysteine S-methyltransferase: 113861833, 113869761, 113872926.
* Folate => Tetrahydrofolate. Tetrahydrofolate + 2 NAD+ <=> Folate + 2 NADH + 2 H+ (R00937, EC 1.5.1.3). Catalysed by dihydrofolate reductase / thymidylate synthase: 113864394, 113864826.
* Folate => Tetrahydrofolate. Tetrahydrofolate + 2 NADP+ <=> Folate + 2 NADPH + 2 H+ (R00940, EC 1.5.1.3). Catalysed by dihydrofolate reductase / thymidylate synthase: 113864394, 113864826.
* Folate <=> Dihydrofolate. Dihydrofolate + NAD+ <=> Folate + NADH + H+ (R02235, EC 1.5.1.3). Catalysed by dihydrofolate reductase / thymidylate synthase: 113864394, 113864826.
* Folate <=> Dihydrofolate. Dihydrofolate + NADP+ <=> Folate + NADPH + H+ (R02236, EC 1.5.1.3). Catalysed by dihydrofolate reductase / thymidylate synthase: 113864394, 113864826.

Other genes on the map
* 113864701: glycine dehydrogenase (decarboxylating), mitochondrial-like [K00281; EC 1.4.4.2]
* 113874905: glycine dehydrogenase (decarboxylating), mitochondrial isoform X1 [K00281; EC 1.4.4.2]
* 113847044: dihydrolipoyl dehydrogenase 2, chloroplastic isoform X1 [K00382; EC 1.8.1.4]
* 113847447: dihydrolipoyl dehydrogenase, mitochondrial [K00382; EC 1.8.1.4]
* 113852947: dihydrolipoyl dehydrogenase 2, chloroplastic-like isoform X1 [K00382; EC 1.8.1.4]
* 113857938: glycine cleavage system H protein 2, mitochondrial [K02437]
* 113858842: glycine cleavage system H protein 2, mitochondrial-like isoform X1 [K02437]
* 113868740: glycine cleavage system H protein, mitochondrial isoform X1 [K02437]

Modules complete in this genome
* Tetrahydrofolate biosynthesis, GTP => THF (M00126)
* Betaine biosynthesis, choline => betaine (M00555)
* Glycine cleavage system (M00621)
